Adenosylcobalamin biosynthesis in Nocardioides marmorisolisilvae

Class: Cofactor biosynthesis. Proteins placed by automatic annotation (unreviewed entries).

Sub-pathway: adenosylcobalamin from cob(II)yrinate a,c-diamide
Step 2 of 7: corrinoid adenosyltransferase (EC 2.5.1.17). Genes: EFL95_13930 (A0A3N0DX36)
  2 cob(II)alamin + reduced [electron-transfer flavoprotein] + 2 ATP = 2 adenosylcob(III)alamin + 2 triphosphate + oxidized [electron-transfer flavoprotein] + 3 H(+) [RHEA:28671]
  2 cob(II)yrinate a,c diamide + reduced [electron-transfer flavoprotein] + 2 ATP = 2 adenosylcob(III)yrinate a,c-diamide + 2 triphosphate + oxidized [electron-transfer flavoprotein] + 3 H(+) [RHEA:11528]
Step 5 of 7: adenosylcobinamide-phosphate guanylyltransferase (EC 2.7.7.62); adenosylcobinamide kinase (EC 2.7.1.156). Genes: EFL95_18260 (A0A3N0DJE8)
  adenosylcob(III)inamide phosphate + GTP + H(+) = adenosylcob(III)inamide-GDP + diphosphate [RHEA:22712]
  adenosylcob(III)inamide + ATP = adenosylcob(III)inamide phosphate + ADP + H(+) [RHEA:15769]
  adenosylcob(III)inamide + GTP = adenosylcob(III)inamide phosphate + GDP + H(+) [RHEA:15765]
Step 7 of 7: adenosylcobinamide-GDP ribazoletransferase (EC 2.7.8.26). Genes: cobS (EFL95_12675, A0A3N0DW11)
  alpha-ribazole + adenosylcob(III)inamide-GDP = adenosylcob(III)alamin + GMP + H(+) [RHEA:16049]
  alpha-ribazole 5'-phosphate + adenosylcob(III)inamide-GDP = adenosylcob(III)alamin 5'-phosphate + GMP + H(+) [RHEA:23560]

Not placed at a step:
Other members. Genes: EFL95_18205 (A0A3N0DI34), cbiE (EFL95_18225, A0A3N0DI42), cobD (EFL95_18265, A0A3N0DI46), cobM (EFL95_18220, A0A3N0DI47), cobQ (EFL95_18340, A0A3N0DI66), EFL95_18210 (A0A3N0DI75), EFL95_18335 (A0A3N0DIZ7)
